CMP-3-deoxy-D-manno-octulosonate biosynthesis in Vibrio celticus

Class: Nucleotide-sugar biosynthesis. Proteins placed by automatic annotation (unreviewed entries).

Sub-pathway: CMP-3-deoxy-D-manno-octulosonate from 3-deoxy-D-manno-octulosonate and CTP
Step 1 of 1: 3-deoxy-manno-octulosonate cytidylyltransferase (EC 2.7.7.38). Genes: kdsB (VCE7224_00898, A0A1C3JAS5)
  3-deoxy-alpha-D-manno-oct-2-ulosonate + CTP = CMP-3-deoxy-beta-D-manno-octulosonate + diphosphate [RHEA:23448]
